XMP biosynthesis via de novo pathway in Westerdykella ornata

Class: Purine metabolism. Proteins placed by automatic annotation (unreviewed entries).

Sub-pathway: XMP from IMP
Step 1 of 1: IMP dehydrogenase (EC 1.1.1.205). Genes: EI97DRAFT_433426 (A0A6A6JKH4)
  IMP + NAD(+) + H2O = XMP + NADH + H(+) [RHEA:11708]
